Mycobactin biosynthesis in Streptomyces asoensis

Class: Siderophore biosynthesis. Proteins placed by automatic annotation (unreviewed entries).

Other members. Genes: G9272_17540 (A0A6M4WVD4), G9272_22000 (A0A6M4X333), G9272_33330 (A0A6M4XA64)
